A KEGG organism pathway
Organism: Cylindrospermopsis curvispora (Prokaryotes > Bacteria > Cyanobacteriota > Raphidiopsis)
Derived from the reference map by orthology, which does not show that the pathway is active here.

## Reaction sequence 1
1. L-Aspartate => Iminoaspartate. L-Aspartate + Oxygen <=> Iminoaspartate + Hydrogen peroxide (R00481, EC 1.4.3.16). Catalysed by L-aspartate oxidase: nadB (IAR63_14270).
2. Iminoaspartate => Quinolinate. Quinolinate + 2 H2O + Orthophosphate <=> Iminoaspartate + Glycerone phosphate (R04292, EC 2.5.1.72). Catalysed by quinolinate synthase: nadA (IAR63_07995).
3. Quinolinate => Nicotinate D-ribonucleotide. Nicotinate D-ribonucleotide + Diphosphate + CO2 <=> Quinolinate + 5-Phospho-alpha-D-ribose 1-diphosphate (R03348, EC 2.4.2.19). Catalysed by nicotinate-nucleotide pyrophosphorylase (carboxylating): IAR63_08550.
4. Nicotinate D-ribonucleotide <=> Deamino-NAD+. ATP + Nicotinate D-ribonucleotide <=> Diphosphate + Deamino-NAD+ (R03005, EC 2.7.7.18). Catalysed by nicotinate-nucleotide adenylyltransferase: IAR63_05925.
5. Deamino-NAD+ => NAD+. ATP + Deamino-NAD+ + L-Glutamine + H2O <=> AMP + Diphosphate + NAD+ + L-Glutamate (R00257, EC 6.3.5.1). Catalysed by NAD+ synthase (glutamine-hydrolysing): IAR63_05915.

## Further reactions
* Succinate semialdehyde => Succinate. Succinate semialdehyde + NAD+ + H2O <=> Succinate + NADH + H+ (R00713, EC 1.2.1.16). Catalysed by succinate-semialdehyde dehydrogenase / glutarate-semialdehyde dehydrogenase: IAR63_03330.
* Succinate semialdehyde => Succinate. Succinate semialdehyde + NADP+ + H2O <=> Succinate + NADPH + H+ (R00714, EC 1.2.1.16, 1.2.1.79). Catalysed by succinate-semialdehyde dehydrogenase / glutarate-semialdehyde dehydrogenase: IAR63_03330.
* Nicotinate D-ribonucleotide => Nicotinate D-ribonucleoside. Nicotinate D-ribonucleotide + H2O <=> Nicotinate D-ribonucleoside + Orthophosphate (R03346, EC 3.1.3.5). Catalysed by 5'/3'-nucleotidase: surE (IAR63_09440).
* Nicotinamide D-ribonucleotide <=> NAD+. ATP + Nicotinamide D-ribonucleotide <=> Diphosphate + NAD+ (R00137, EC 2.7.7.18). Catalysed by nicotinate-nucleotide adenylyltransferase: IAR63_05925.
* NAD+ => NADP+. ATP + NAD+ <=> ADP + NADP+ (R00104, EC 2.7.1.23). Catalysed by NAD+ kinase: IAR63_11730, IAR63_15240.
* NAD+ <=> NADP+. NADPH + NAD+ + H+ <=> NADP+ + NADH + H+ (R13176, EC 7.1.1.1). Catalysed by proton-translocating NAD(P)+ transhydrogenase subunit alpha: IAR63_00520, IAR63_00525; proton-translocating NAD(P)+ transhydrogenase subunit beta: IAR63_00530.
* Nicotinamide D-ribonucleotide => Nicotinamide-beta-riboside. Nicotinamide D-ribonucleotide + H2O <=> Nicotinamide-beta-riboside + Orthophosphate (R02323, EC 3.1.3.5). Catalysed by 5'/3'-nucleotidase: surE.

## Compounds on the reference map, across all species
NAD+; NADP+; Pyruvate; Succinate; L-Aspartate; Glycerone phosphate; Fumarate; Nicotinamide; Propanoate; Succinate semialdehyde; Nicotinate; 4-Aminobutanoate; Nicotinamide D-ribonucleotide; Nicotine; Deamino-NAD+; 2,3-Dimethylmaleate; 6-Hydroxynicotinate; (S)-6-Hydroxynicotine; 2,5-Dihydroxypyridine; Nicotinate D-ribonucleotide; 6-Hydroxypseudooxynicotine; Maleic acid; Maleamate; Methylitaconate; 1-Methylnicotinamide; 2-Methyleneglutarate; (R)-6-Hydroxynicotine; 2,6-Dihydroxypyridine; Nicotinamide-beta-riboside; 2,3,6-Trihydroxypyridine; (2R,3S)-2,3-Dimethylmalate; Quinolinate; 6-Oxo-1,4,5,6-tetrahydronicotinate; Nicotinurate; Iminoaspartate; Nicotinate D-ribonucleoside; N1-Methyl-2-pyridone-5-carboxamide; N1-Methyl-4-pyridone-5-carboxamide; 1-Methylpyrrolinium; 2,6-Dihydroxynicotinate; 2,6-Dihydroxypseudooxynicotine; 4-Methylaminobutyrate; 2,6-Dihydroxy-N-methylmyosmine; Blue pigment; 2-Formylglutarate; (R)-Nicotine; (S)-2-(Hydroxymethyl)glutarate; N-Formylmaleamic acid; 4-Oxo-1-(3-pyridyl)-1-butanone; 3-Succinoylpyridine; 6-Hydroxy-3-succinoylpyridine; Pseudooxynicotine; 3,3'-Bipyridine-2,2',5,5',6,6'-hexol; 5-(N-Methyl-4,5-dihydro-1H-pyrrol-2-yl)pyridin-2-ol; N-Methylmyosmine

The pathway described above: Nicotinate and nicotinamide metabolism - Cylindrospermopsis curvispora
KEGG pathway ccur00760
Class: Metabolism > Metabolism of cofactors and vitamins

## Modules complete in this genome
* NAD biosynthesis, aspartate => quinolinate => NAD (M00115)

## Related pathways
* Citrate cycle (TCA cycle); Alanine, aspartate and glutamate metabolism; Tryptophan metabolism; Pyruvate metabolism; C5-Branched dibasic acid metabolism
